Heme O biosynthesis in Azospirillum ramasamyi

Class: Porphyrin-containing compound metabolism. Proteins placed by automatic annotation (unreviewed entries).

Sub-pathway: heme O from protoheme
Step 1 of 1: heme o synthase (EC 2.5.1.141). Genes: ctaB (DM194_05625, A0A2U9S5K1)
  heme b + (2E,6E)-farnesyl diphosphate + H2O = Fe(II)-heme o + diphosphate [RHEA:28070]
